Pentose phosphate pathway in Cellulomonas fimi ATCC 484

Class: Carbohydrate degradation. Proteins placed by automatic annotation (unreviewed entries).

Sub-pathway: D-glyceraldehyde 3-phosphate and beta-D-fructose 6-phosphate from D-ribose 5-phosphate and D-xylulose 5-phosphate (non-oxidative stage)
Step 2 of 3: transaldolase (EC 2.2.1.2). Genes: tal (Celf_1872, F4GZ12)
  D-sedoheptulose 7-phosphate + D-glyceraldehyde 3-phosphate = D-erythrose 4-phosphate + beta-D-fructose 6-phosphate [RHEA:17053]

Sub-pathway: D-ribulose 5-phosphate from D-glucose 6-phosphate (oxidative stage)
Step 1 of 3: glucose-6-phosphate dehydrogenase (NADP(+)) (EC 1.1.1.49); glucose-6-phosphate dehydrogenase [NAD(P)(+)] (EC 1.1.1.363). Genes: zwf (Celf_1871, F4GZ11), zwf (Celf_3526, F4H319)
  D-glucose 6-phosphate + NADP(+) = 6-phospho-D-glucono-1,5-lactone + NADPH + H(+) [RHEA:15841]
Step 2 of 3: 6-phosphogluconolactonase (EC 3.1.1.31). Genes: Celf_1869 (F4GZ09)
  6-phospho-D-glucono-1,5-lactone + H2O = 6-phospho-D-gluconate + H(+) [RHEA:12556]
Step 3 of 3: phosphogluconate dehydrogenase (NADP(+)-dependent, decarboxylating) (EC 1.1.1.44). Genes: Celf_2122 (F4H103)
  6-phospho-D-gluconate + NADP(+) = D-ribulose 5-phosphate + CO2 + NADPH [RHEA:10116]
